Pathway: Flagellar assembly - Pantoea anthophila
KEGG pathway pano02040
Organism: Pantoea anthophila (Prokaryotes > Bacteria > Enterobacteria > Pantoea)
Derived from the reference map by orthology, which does not show that the pathway is active here.
Only part of this genome's gene assignments is listed here.
Class: Cellular Processes > Cell motility

## Genes
* flgA (OJ965_13995): flagellar basal body P-ring formation chaperone FlgA [K02386]
* flgB (OJ965_13990): flagellar basal body rod protein FlgB [K02387]
* flgC (OJ965_13985): flagellar basal body rod protein FlgC [K02388]
* flgD (OJ965_13980): flagellar hook assembly protein FlgD [K02389]
* flgE (OJ965_13975): flagellar hook protein FlgE [K02390]
* OJ965_13970: flagellar basal body rod protein FlgF [K02391]
* flgG (OJ965_13965): flagellar basal-body rod protein FlgG [K02392]
* OJ965_13960: flagellar basal body L-ring protein FlgH [K02393]
* OJ965_13955: flagellar basal body P-ring protein FlgI [K02394]
* flgJ (OJ965_13950): flagellar assembly peptidoglycan hydrolase FlgJ [K02395]
* flgK (OJ965_13945): flagellar hook-associated protein FlgK [K02396]
* flgL (OJ965_13940): flagellar hook-associated protein FlgL [K02397]
* flgM (OJ965_14000): flagellar biosynthesis anti-sigma factor FlgM [K02398]
* flgN (OJ965_14005): flagellar export chaperone FlgN [K02399]
* flhA (OJ965_10240): flagellar biosynthesis protein FlhA [K02400]
* flhB (OJ965_10235): flagellar biosynthesis protein FlhB [K02401]
* flhC (OJ965_10175): flagellar transcriptional regulator FlhC [K02402]
* flhD (OJ965_10170): flagellar transcriptional regulator FlhD [K02403]
* OJ965_10065: RNA polymerase sigma factor FliA [K02405]
* OJ965_10055: FliC/FljB family flagellin [K02406]
* OJ965_20940: flagellin [K02406]
* fliD (OJ965_10050): flagellar filament capping protein FliD [K02407]
* fliE (OJ965_09970): flagellar hook-basal body complex protein FliE [K02408]
* fliF (OJ965_09965): flagellar basal-body MS-ring/collar protein FliF [K02409]
* fliG (OJ965_09960): flagellar motor switch protein FliG [K02410]
* fliH (OJ965_09955): flagellar assembly protein FliH [K02411]
* fliI (OJ965_09950): flagellar protein export ATPase FliI [K02412; EC 7.4.2.8]
* fliJ (OJ965_09945): flagellar export protein FliJ [K02413]
* OJ965_09940: flagellar hook-length control protein FliK [K02414]
* fliL (OJ965_09935): flagellar basal body-associated protein FliL [K02415]
* fliM (OJ965_09930): flagellar motor switch protein FliM [K02416]
* fliN (OJ965_09925): flagellar motor switch protein FliN [K02417]
* fliO (OJ965_09920): flagellar biosynthetic protein FliO [K02418]
* fliP (OJ965_09915): flagellar type III secretion system pore protein FliP [K02419]
* fliQ (OJ965_09910): flagellar biosynthesis protein FliQ [K02420]
* fliR (OJ965_09905): flagellar biosynthetic protein FliR [K02421]
* fliS (OJ965_10045): flagellar export chaperone FliS [K02422]
* fliT (OJ965_10040): flagella biosynthesis regulatory protein FliT [K02423]
* tcyJ (OJ965_10080): cystine ABC transporter substrate-binding protein [K02424]
* fliZ (OJ965_10070): flagella biosynthesis regulatory protein FliZ [K02425]
* motA (OJ965_10180): flagellar motor stator protein MotA [K02556]
* motB (OJ965_10185): flagellar motor protein MotB [K02557]
* rpoD (OJ965_05585): RNA polymerase primary sigma factor [K03086]
* rpoN (OJ965_18965): RNA polymerase sigma-54 factor [K03092]
* OJ965_10245: flagellar protein FlhE [K03516]
